Pentose and glucuronate interconversions - Maribacter hydrothermalis
KEGG pathway mart00040
Organism: Maribacter hydrothermalis (Prokaryotes > Bacteria > Bacteroidota > Maribacter)
Genes are placed on KEGG's reference pathway by orthology. The organism may not use every step.
Class: Metabolism > Carbohydrate metabolism

Reactions:
  UDP-glucose <=> UDP-glucuronate. UDP-glucose + H2O + 2 NAD+ <=> UDP-glucuronate + 2 NADH + 2 H+ (R00286, EC 1.1.1.22). Catalysed by UDPglucose 6-dehydrogenase: BTR34_14850.
  D-Xylulose <=> D-Xylulose 5-phosphate. ATP + D-Xylulose <=> ADP + D-Xylulose 5-phosphate (R01639, EC 2.7.1.17). Catalysed by xylulokinase: BTR34_02200.
  D-Glucuronate <=> D-Fructuronate (R01482, EC 5.3.1.12). Catalysed by glucuronate isomerase: BTR34_12720.
  D-Mannonate <=> 2-Dehydro-3-deoxy-D-gluconate. D-Mannonate <=> 2-Dehydro-3-deoxy-D-gluconate + H2O (R05606, EC 4.2.1.8). Catalysed by mannonate dehydratase: BTR34_12790; mannonate dehydratase: BTR34_05360.
  D-Galacturonate <=> D-Tagaturonate (R01983, EC 5.3.1.12). Catalysed by glucuronate isomerase: BTR34_12720.
  3-Dehydro-L-gulonate <=> (4R,5S)-4,5,6-Trihydroxy-2,3-dioxohexanoate. 3-Dehydro-L-gulonate + NAD+ <=> (4R,5S)-4,5,6-Trihydroxy-2,3-dioxohexanoate + NADH + H+ (R02637, EC 1.1.1.130). Catalysed by 3-dehydro-L-gulonate 2-dehydrogenase: BTR34_10075.
  3-Dehydro-L-gulonate <=> (4R,5S)-4,5,6-Trihydroxy-2,3-dioxohexanoate. 3-Dehydro-L-gulonate + NADP+ <=> (4R,5S)-4,5,6-Trihydroxy-2,3-dioxohexanoate + NADPH + H+ (R02639, EC 1.1.1.130). Catalysed by 3-dehydro-L-gulonate 2-dehydrogenase: BTR34_10075.
  2-Dehydro-3-deoxy-D-xylonate <=> Pyruvate. 2-Dehydro-3-deoxy-D-xylonate <=> Pyruvate + Glycolaldehyde (R01782, EC 4.1.2.28). Catalysed by 2-dehydro-3-deoxy-D-pentonate aldolase: BTR34_16285.
  2-Dehydro-3-deoxy-D-xylonate => 2,5-Dioxopentanoate. 2-Dehydro-3-deoxy-D-xylonate <=> 2,5-Dioxopentanoate + H2O (R09186, EC 4.2.1.141). Catalysed by 2-dehydro-3-deoxy-D-arabinonate dehydratase: BTR34_07835.
  2,5-Dioxopentanoate => 2-Oxoglutarate. 2,5-Dioxopentanoate + NADP+ + H2O <=> 2-Oxoglutarate + NADPH + H+ (R00264, EC 1.2.1.26). Catalysed by 2,5-dioxopentanoate dehydrogenase: BTR34_13905.
  D-Xylose <=> D-Xylulose (R01432, EC 5.3.1.5). Catalysed by xylose isomerase: BTR34_02195.
  4-Deoxy-L-threo-hex-4-enopyranuronate <=> 5-Dehydro-4-deoxy-D-glucuronate (R13196, EC 4.2.99.25). Catalysed by unsaturated pyranuronate lyase: BTR34_11550, BTR34_05390.
  D-Ribulose 5-phosphate <=> D-Xylulose 5-phosphate (R01529, EC 5.1.3.1). Catalysed by ribulose-phosphate 3-epimerase: BTR34_04020.
  D-Arabinose <=> D-Ribulose (R01577, EC 5.3.1.3). Catalysed by L-fucose/D-arabinose isomerase: BTR34_16255.
  D-Ribulose <=> D-Ribulose 5-phosphate. ATP + D-Ribulose <=> ADP + D-Ribulose 5-phosphate (R01526, EC 2.7.1.16). Catalysed by L-ribulokinase: BTR34_16250.
  L-Ribulose <=> L-Ribulose 5-phosphate. ATP + L-Ribulose <=> ADP + L-Ribulose 5-phosphate (R02439, EC 2.7.1.16). Catalysed by L-ribulokinase: BTR34_16250.
